Organism: Blastobotrys ciferrii. Proteins placed by automatic annotation (unreviewed entries).

Sub-pathway: IMP from 5-formamido-1-(5-phospho-D-ribosyl)imidazole-4-carboxamide
Step 1 of 1: IMP cyclohydrolase (EC 3.5.4.10); phosphoribosylaminoimidazolecarboxamide formyltransferase (EC 2.1.2.3). Genes: TRICI_002764 (A0A642V638)
  IMP + H2O = 5-formamido-1-(5-phospho-D-ribosyl)imidazole-4-carboxamide [RHEA:18445]
  (6R)-10-formyltetrahydrofolate + 5-amino-1-(5-phospho-beta-D-ribosyl)imidazole-4-carboxamide = 5-formamido-1-(5-phospho-D-ribosyl)imidazole-4-carboxamide + (6S)-5,6,7,8-tetrahydrofolate [RHEA:22192]

Sub-pathway: N(1)-(5-phospho-D-ribosyl)glycinamide from 5-phospho-alpha-D-ribose 1-diphosphate
Step 1 of 2: amidophosphoribosyltransferase (EC 2.4.2.14). Genes: TRICI_002345 (A0A642V6T6)
  5-phospho-beta-D-ribosylamine + L-glutamate + diphosphate = 5-phospho-alpha-D-ribose 1-diphosphate + L-glutamine + H2O [RHEA:14905]

Sub-pathway: N(2)-formyl-N(1)-(5-phospho-D-ribosyl)glycinamide from N(1)-(5-phospho-D-ribosyl)glycinamide (10-formyl THF route)
Step 1 of 1: phosphoribosylglycinamide formyltransferase 1 (EC 2.1.2.2). Genes: TRICI_001845 (A0A642V7G5)
  N(1)-(5-phospho-beta-D-ribosyl)glycinamide + (6R)-10-formyltetrahydrofolate = N(2)-formyl-N(1)-(5-phospho-beta-D-ribosyl)glycinamide + (6S)-5,6,7,8-tetrahydrofolate + H(+) [RHEA:15053]

Sub-pathway: 5-amino-1-(5-phospho-D-ribosyl)imidazole from N(2)-formyl-N(1)-(5-phospho-D-ribosyl)glycinamide
Step 1 of 2: phosphoribosylformylglycinamidine synthase (EC 6.3.5.3). Genes: TRICI_005278 (A0A642UU54)
  N(2)-formyl-N(1)-(5-phospho-beta-D-ribosyl)glycinamide + L-glutamine + ATP + H2O = 2-formamido-N(1)-(5-O-phospho-beta-D-ribosyl)acetamidine + L-glutamate + ADP + phosphate + H(+) [RHEA:17129]
Step 2 of 2: phosphoribosylformylglycinamidine cyclo-ligase (EC 6.3.3.1); phosphoribosylamine--glycine ligase (EC 6.3.4.13). Genes: TRICI_004558 (A0A642V087)
  2-formamido-N(1)-(5-O-phospho-beta-D-ribosyl)acetamidine + ATP = 5-amino-1-(5-phospho-beta-D-ribosyl)imidazole + ADP + phosphate + H(+) [RHEA:23032]
  5-phospho-beta-D-ribosylamine + glycine + ATP = N(1)-(5-phospho-beta-D-ribosyl)glycinamide + ADP + phosphate + H(+) [RHEA:17453]

Sub-pathway: 5-amino-1-(5-phospho-D-ribosyl)imidazole-4-carboxylate from 5-amino-1-(5-phospho-D-ribosyl)imidazole (carboxylase route)
Step 1 of 1: phosphoribosylaminoimidazole carboxylase (EC 4.1.1.21). Genes: TRICI_006401 (A0A642UHJ2)
  5-amino-1-(5-phospho-D-ribosyl)imidazole-4-carboxylate + H(+) = 5-amino-1-(5-phospho-beta-D-ribosyl)imidazole + CO2 [RHEA:10792]

Sub-pathway: 5-amino-1-(5-phospho-D-ribosyl)imidazole-4-carboxamide from 5-amino-1-(5-phospho-D-ribosyl)imidazole-4-carboxylate
Step 2 of 2: adenylosuccinate lyase (EC 4.3.2.2). Genes: TRICI_003072 (A0A642V503)
  (2S)-2-[5-amino-1-(5-phospho-beta-D-ribosyl)imidazole-4-carboxamido]succinate = 5-amino-1-(5-phospho-beta-D-ribosyl)imidazole-4-carboxamide + fumarate [RHEA:23920]
  N(6)-(1,2-dicarboxyethyl)-AMP = fumarate + AMP [RHEA:16853]

Not placed at a step:
Other members. Genes: TRICI_002396 (A0A642V773)

Pathway: IMP biosynthesis via de novo pathway (purine metabolism) in Blastobotrys ciferrii.
